Pentose and glucuronate interconversion in Lederbergia lenta

Class: Carbohydrate metabolism. Proteins placed by automatic annotation (unreviewed entries).

Member: glucuronate isomerase (EC 5.3.1.12). Genes: uxaC (NCTC4824_00374, A0A2X4YIS1)
  D-glucuronate = D-fructuronate [RHEA:13049]
  aldehydo-D-galacturonate = keto-D-tagaturonate [RHEA:27702]
Member: mannonate dehydratase (EC 4.2.1.8). Genes: uxuA (NCTC4824_01180, A0A2X4VT74)
  D-mannonate = 2-dehydro-3-deoxy-D-gluconate + H2O [RHEA:20097]
